Organism: Trochodendron aralioides
Source: MapMan bin assignment (PLAZA 5.0)

Genes assigned to this bin (2):
- TAR383G0846
- TAR624G0871

MapMan bin: Protein modification > acetylation > NatA N-terminal acetylase complex > auxiliary component NAA15
Identifier: 18.2.1.2
Parent bin: Protein modification > acetylation > NatA N-terminal acetylase complex
